A KEGG organism pathway
Organism: Legionella jordanis (Prokaryotes > Bacteria > other Gammaproteobacteria > Legionella)
Projected from a reference pathway through KEGG orthologs, so not all of it need apply to this organism.

Reaction sequence 1 (genes listed for only part of it):
Step 1: Dimethylallyl diphosphate + Isopentenyl diphosphate => Geranyl diphosphate. Dimethylallyl diphosphate + Isopentenyl diphosphate <=> Diphosphate + Geranyl diphosphate (R01658, EC 2.5.1.1). Catalysed by farnesyl diphosphate synthase: NCTC11533_00575.
Step 2: Geranyl diphosphate + Isopentenyl diphosphate => trans,trans-Farnesyl diphosphate. Geranyl diphosphate + Isopentenyl diphosphate <=> Diphosphate + trans,trans-Farnesyl diphosphate (R02003, EC 2.5.1.10). Catalysed by farnesyl diphosphate synthase: NCTC11533_00575.
Step 3: trans,trans-Farnesyl diphosphate + Isopentenyl diphosphate => Geranylgeranyl diphosphate. Reaction R02061. No gene is listed for this step.

Reaction sequence 2 (genes listed for only part of it):
Step 1: Acetyl-CoA <=> Acetoacetyl-CoA. 2 Acetyl-CoA <=> CoA + Acetoacetyl-CoA (R00238, EC 2.3.1.9). Catalysed by acetyl-CoA C-acetyltransferase: paaJ (NCTC11533_00711), pcaF (NCTC11533_01527), fadI (NCTC11533_02135).
Step 2: Acetoacetyl-CoA + Acetyl-CoA => (S)-3-Hydroxy-3-methylglutaryl-CoA. Reaction R01978. No gene is listed for this step.
Step 3: (S)-3-Hydroxy-3-methylglutaryl-CoA => (R)-Mevalonate. Reaction R02082. No gene is listed for this step.
Step 4: (R)-Mevalonate => (R)-5-Phosphomevalonate. ATP + (R)-Mevalonate <=> ADP + (R)-5-Phosphomevalonate (R02245, EC 2.7.1.36). Catalysed by mevalonate kinase: NCTC11533_02326.
Step 5: (R)-5-Phosphomevalonate => (R)-5-Diphosphomevalonate. Reaction R03245. No gene is listed for this step.
Step 6: (R)-5-Diphosphomevalonate => Isopentenyl diphosphate. ATP + (R)-5-Diphosphomevalonate <=> ADP + Orthophosphate + Isopentenyl diphosphate + CO2 (R01121, EC 4.1.1.33). Catalysed by diphosphomevalonate decarboxylase: NCTC11533_02325.
Step 7: Isopentenyl diphosphate <=> Dimethylallyl diphosphate (R01123, EC 5.3.3.2). Catalysed by isopentenyl-diphosphate Delta-isomerase: fni (NCTC11533_02314).

Further reactions:
  (S)-3-Hydroxy-3-methylglutaryl-CoA <=> (R)-Mevalonate. (R)-Mevalonate + CoA + 2 NAD+ <=> (S)-3-Hydroxy-3-methylglutaryl-CoA + 2 NADH + 2 H+ (R02081, EC 1.1.1.88). Catalysed by hydroxymethylglutaryl-CoA reductase: mvaA (NCTC11533_02313).
  trans-Anhydromevalonate 5-phosphate => Isopentenyl phosphate. trans-Anhydromevalonate 5-phosphate <=> Isopentenyl phosphate + CO2 (R12895, EC 4.1.1.126). Catalysed by flavin prenyltransferase: ubiX (NCTC11533_02068).
  trans,trans-Farnesyl diphosphate => di-trans,poly-cis-Undecaprenyl diphosphate. trans,trans-Farnesyl diphosphate + 8 Isopentenyl diphosphate <=> di-trans,poly-cis-Undecaprenyl diphosphate + 8 Diphosphate (R06447, EC 2.5.1.31). Catalysed by undecaprenyl diphosphate synthase: uppS (NCTC11533_00476).
  trans,trans-Farnesyl diphosphate => all-trans-Octaprenyl diphosphate. trans,trans-Farnesyl diphosphate + 5 Isopentenyl diphosphate <=> all-trans-Octaprenyl diphosphate + 5 Diphosphate (R09248, EC 2.5.1.90). Catalysed by octaprenyl-diphosphate synthase: ispB (NCTC11533_00558).

This pathway is Terpenoid backbone biosynthesis - Legionella jordanis.
KEGG pathway ljr00900
Class: Metabolism > Metabolism of terpenoids and polyketides

Modules complete in this genome:
  C10-C20 isoprenoid biosynthesis, bacteria (M00364)
